NAD biosynthesis in Mucilaginibacter gotjawali SA3-7

Genome GCF_002355435.1 (Bacteroidota); 9 of 9 orthologous groups present.

- NadB, Aspartate oxidase (COG0029; EC 1.4.3.16): MgSA37_RS26600 (WP_096356686.1, 530 aa)
  L-aspartate + O2 = iminosuccinate + H2O2
- NadA, Quinolinate synthase (COG0379; EC 2.5.1.72): MgSA37_RS26605 (WP_096356688.1, 330 aa)
  iminosuccinate + dihydroxyacetone phosphate = quinolinate + phosphate + 2 H2O + H(+)
- NadC, Nicotinate-nucleotide pyrophosphorylase (COG0157; EC 2.4.2.19): MgSA37_RS06430 (WP_096350538.1, 281 aa)
  nicotinate beta-D-ribonucleotide + CO2 + diphosphate = quinolinate + 5-phospho-alpha-D-ribose 1-diphosphate + 2 H(+)
- PncB, Nicotinate phosphoribosyltransferase (COG1488; EC 6.3.4.21): MgSA37_RS25200 (WP_096356197.1, 471 aa)
  5-phospho-alpha-D-ribose 1-diphosphate + nicotinate + ATP + H2O = nicotinate beta-D-ribonucleotide + ADP + phosphate + diphosphate
- NadD, Nicotinate mononucleotide adenylyltransferase (COG1057; EC 2.7.7.18): MgSA37_RS27350 (WP_096356932.1, 190 aa)
  nicotinate beta-D-ribonucleotide + ATP + H(+) = deamido-NAD(+) + diphosphate
- NadE, NAD+ synthase (COG0171; EC 6.3.1.5): MgSA37_RS22590 (WP_096355270.1, 549 aa)
  deamido-NAD(+) + NH4(+) + ATP = AMP + diphosphate + NAD(+) + H(+)
- NadR, Nicotinamide mononucleotide adenylyltransferase (COG1056; EC 2.7.7.1): MgSA37_RS25205 (WP_096356198.1, 298 aa)
  beta-nicotinamide D-ribonucleotide + ATP + H(+) = diphosphate + NAD(+)
- PncC, Nicotinamide mononucleotide deamidase (COG1546; EC 3.5.1.42): MgSA37_RS14515 (WP_096352886.1, 420 aa)
  beta-nicotinamide D-ribonucleotide + H2O = nicotinate beta-D-ribonucleotide + NH4(+)
- NadR3, Ribosylnicotinamide kinase (COG3172; EC 2.7.1.22): MgSA37_RS01560 (WP_096349525.1, 181 aa)
  beta-nicotinamide D-riboside + ATP = beta-nicotinamide D-ribonucleotide + ADP + H(+)
